Organism: Alloacidobacterium dinghuense 4Y35, genome GCF_014274465.1 (Acidobacteriota); 33 of 33 orthologous groups of one pathway present.

- RplA, Ribosomal protein L1 (COG0081): H7849_RS22610 (WP_186742732.1, 236 aa)
- RplB, Ribosomal protein L2 (COG0090): H7849_RS17870 (WP_186741226.1, 274 aa)
- RplC, Ribosomal protein L3 (COG0087): H7849_RS17885 (WP_186741232.1, 249 aa)
- RplD, Ribosomal protein L4 (COG0088): H7849_RS17880 (WP_186741230.1, 222 aa)
- RplE, Ribosomal protein L5 (COG0094): H7849_RS17825 (WP_186741211.1, 182 aa)
- RplF, Ribosomal protein L6P/L9E (COG0097): H7849_RS17810 (WP_186741206.1, 179 aa)
- RplI, Ribosomal protein L9 (COG0359): H7849_RS18695 (WP_186741494.1, 152 aa)
- RplJ, Ribosomal protein L10 (COG0244): H7849_RS22615 (WP_186742733.1, 238 aa)
- RplK, Ribosomal protein L11 (COG0080): H7849_RS22605 (WP_186742731.1, 146 aa)
- RplL, Ribosomal protein L7/L12 (COG0222): H7849_RS22620 (WP_285288909.1, 126 aa)
- RplM, Ribosomal protein L13 (COG0102): H7849_RS25005 (WP_186743162.1, 144 aa)
- RplN, Ribosomal protein L14 (COG0093): H7849_RS17835 (WP_186741215.1, 123 aa)
- RplO, Ribosomal protein L15 (COG0200): H7849_RS17790 (WP_186741201.1, 146 aa)
- RplP, Ribosomal protein L16/L10AE (COG0197): H7849_RS17850 (WP_186741221.1, 144 aa)
- RplQ, Ribosomal protein L17 (COG0203): H7849_RS17740 (WP_186741187.1, 159 aa)
- RplR, Ribosomal protein L18 (COG0256): H7849_RS17805 (WP_186741204.1, 118 aa)
- RplS, Ribosomal protein L19 (COG0335): H7849_RS26170 (WP_222439867.1, 115 aa)
- RplT, Ribosomal protein L20 (COG0292): H7849_RS24270 (WP_186743035.1, 123 aa)
- RplU, Ribosomal protein L21 (COG0261): H7849_RS18110 (WP_186741301.1, 109 aa)
- RplV, Ribosomal protein L22 (COG0091): H7849_RS17860 (WP_186741225.1, 172 aa)
- RplW, Ribosomal protein L23 (COG0089): H7849_RS17875 (WP_186741228.1, 97 aa)
- RplX, Ribosomal protein L24 (COG0198): H7849_RS17830 (WP_251106823.1, 106 aa)
- RplY, Ribosomal protein L25 (general stress protein Ctc) (COG1825): H7849_RS18675 (WP_186741488.1, 226 aa)
- RpmA, Ribosomal protein L27 (COG0211): H7849_RS18115 (WP_186741302.1, 87 aa)
- RpmB, Ribosomal protein L28 (COG0227): H7849_RS18040 (WP_186741284.1, 62 aa)
- RpmC, Ribosomal protein L29 (COG0255): H7849_RS17845 (WP_186741219.1, 90 aa)
- RpmD, Ribosomal protein L30/L7E (COG1841): H7849_RS17795 (WP_186741202.1, 63 aa)
- RpmE, Ribosomal protein L31 (COG0254): H7849_RS02065 (WP_186743763.1, 73 aa)
- RpmF, Ribosomal protein L32 (COG0333): H7849_RS20705 (WP_186742128.1, 61 aa)
- RpmG, Ribosomal protein L33 (COG0267): H7849_RS22585 (WP_186742728.1, 49 aa)
- RpmH, Ribosomal protein L34 (COG0230): H7849_RS21405 (WP_186742369.1, 51 aa)
- RpmI, Ribosomal protein L35 (COG0291): H7849_RS24265 (WP_117299858.1, 65 aa)
- RpmJ, Ribosomal protein L36 (COG0257): H7849_RS17765 (WP_081823653.1, 37 aa)

Pathway or system: Ribosome 50S subunit.
